Organism: Bos taurus
Category: Metabolite Pathway / Metabolic
Propagated by homology from SMP0000055

## Summary
Alanine (L-Alanine) is an α-amino acid that is used for protein biosynthesis. Approximately 8% of human proteins have alanine in their structures. The reductive lamination of pyruvate is effected by alanine transaminase. L-Alanine can be converted to pyruvic acid by alanine aminotransferase 1 reversibly coupled with interconversion of oxoglutaric acid and L-glutamic acid. L-Alanine can also be produced by alanine-glyoxylate transaminase with coupled interconversion of glyoxylate and glycine. L-Alanine will be coupled with alanyl tRNA by alanyl-tRNA synthetase to perform protein biosynthesis. Alanine can also be used to provide energy under fasting conditions. There are two pathways that can facilitate this: (1) alanine is converted to pyruvate to synthesize glucose via the gluconeogenesis pathway in liver tissue or (2) alanine converted into pyruvate moves into the TCA cycle to be oxidized in other tissues.

## Steps
1. Glyoxylic acid + L-Alanine <=> Glycine + Pyruvic acid; enzyme: Serine--pyruvate aminotransferase (AGXT); in Mitochondrial Matrix
2. Transport: Pyruvic acid [Cytosol] => Pyruvic acid [Mitochondrial Matrix]
3. Pyruvic acid + Adenosine triphosphate + Hydrogen carbonate => Oxalacetic acid + Phosphate + Adenosine diphosphate; enzyme: Pyruvate carboxylase, mitochondrial (PC); EC 6.4.1.1; in Mitochondrial Matrix
4. Oxoglutaric acid + L-Alanine <=> Pyruvic acid + L-Glutamic acid; enzyme: Alanine aminotransferase 1 (GPT); EC 2.6.1.2; in Cytosol
5. Adenosine triphosphate [Cytosol] + L-Alanine [Cytosol] + tRNA(Ala) [Cytosol] => Adenosine monophosphate [Cytosol] + Pyrophosphate [Mitochondrial Matrix] + L-Alanyl-tRNA(Ala) [Mitochondrial Matrix]; enzyme: Alanyl-tRNA synthetase 2, mitochondrial (AARS2) in Mitochondrial Matrix, AARS protein (AARS1) in Cytosol; EC 6.1.1.7

## Linked pathways
Citric Acid Cycle (SMP0000057) via Oxalacetic acid; Selenoamino Acid Metabolism (SMP0000029) via L-Alanine

## Proteins
AARS protein (AARS1, A6QLT9); Serine--pyruvate aminotransferase (AGXT, A7MBF1); Alanine aminotransferase 1 (GPT, A4IFH5); Alanyl-tRNA synthetase 2, mitochondrial (AARS2, F1MKA6); Pyruvate carboxylase, mitochondrial (PC, Q866R1)

## Metabolites
Adenosine diphosphate; Adenosine monophosphate; Adenosine triphosphate; Glycine; Glyoxylic acid; Hydrogen carbonate; L-Alanine; L-Glutamic acid; Oxalacetic acid; Oxoglutaric acid; Phosphate; Pyrophosphate; Pyruvic acid

## References
PMID 19393038, PMID 15248600

Pathway: Alanine Metabolism (SMP0087164, PW088183)